A KEGG organism pathway
Organism: Selenomonas sputigena (Prokaryotes > Bacteria > other Bacillota > Selenomonas)
The steps and any description are KEGG's general ones. This genome's genes are matched to them by orthology.

[Reactions]
  L-Methionine => S-Adenosyl-L-methionine. Orthophosphate + Diphosphate + S-Adenosyl-L-methionine <=> ATP + L-Methionine + H2O (R00177, EC 2.5.1.6). Catalysed by S-adenosylmethionine synthetase: Selsp_1619.
  3-Dehydroshikimate => 3,5-Dehydroshikimate. 3-Dehydroshikimate + NADP+ <=> 3,5-Dehydroshikimate + NADPH + H+ (R12885, EC 1.1.1.25). Catalysed by shikimate dehydrogenase: Selsp_1868.

This pathway is Biosynthesis of various plant secondary metabolites - Selenomonas sputigena.
KEGG pathway ssg00999
Class: Metabolism > Biosynthesis of other secondary metabolites
